Transport, extracellular in Caballeronia sordidicola
Subsystem of EMBL GEMs Caballeronia sordidicola, a genome-scale metabolic model of Caballeronia sordidicola. It holds 39 reactions and 24 genes.
The model file names no subsystems; reactions are grouped by the subsystem or pathway that their identifiers have in BiGG, VMH, KEGG or MetaCyc, so a group may be only a fragment of its pathway.

1. 4 aminobutyrate reversible transport in via proton symport
   4-Aminobutanoate [extracellular space] + H+ [extracellular space] <-> 4-Aminobutanoate [cytosol] + H+ [cytosol]
   Genes: WP_060858997.1

2. Acetoacetate transport via proton symport
   Acetoacetate [extracellular space] + H+ [extracellular space] <-> Acetoacetate [cytosol] + H+ [cytosol]
   Genes: WP_060819343.1

3. Acetaldehyde reversible transport
   Acetaldehyde [extracellular space] <-> Acetaldehyde [cytosol]
   Genes: none (spontaneous)

4. N-acetylneuraminate proton symport
   N-Acetylneuraminate [extracellular space] + H+ [extracellular space] -> N-Acetylneuraminate [cytosol] + H+ [cytosol]
   Genes: WP_060819469.1 or WP_060856544.1

5. 2 oxoglutarate reversible transport via symport
   2-Oxoglutarate [extracellular space] + H+ [extracellular space] <-> 2-Oxoglutarate [cytosol] + H+ [cytosol]
   Genes: WP_060818594.1

6. L arganine reversible transport via proton symport
   L-Arginine [extracellular space] + H+ [extracellular space] -> L-Arginine [cytosol] + H+ [cytosol]
   Genes: WP_060817504.1 or (WP_060817504.1 and WP_060818123.1)

7. Aspartate transport via proton symport (2 H)
   L-Aspartate [extracellular space] + 2 H+ [extracellular space] -> L-Aspartate [cytosol] + 2 H+ [cytosol]
   Genes: WP_060817349.1

8. Butyrate transport via proton symport, reversible
   Butyrate (n-C4:0) [extracellular space] + H+ [extracellular space] <-> Butyrate (n-C4:0) [cytosol] + H+ [cytosol]
   Genes: WP_060819343.1

9. Benzoate transport (diffusion)
   Benzoate [extracellular space] <-> Benzoate [cytosol]
   Genes: none (spontaneous)

10. Lysine/Cadaverine antiporter
   1,5-Diaminopentane [cytosol] + H+ [extracellular space] + L-Lysine [extracellular space] -> H+ [cytosol] + L-Lysine [cytosol] + 1,5-Diaminopentane [extracellular space]

11. Citrate reversible transport via symport
   Citrate [extracellular space] + H+ [extracellular space] -> Citrate [cytosol] + H+ [cytosol]
   Genes: WP_060819342.1

12. CO2 transporter via diffusion
   CO2 [extracellular space] <-> CO2 [cytosol]
   Genes: none (spontaneous)

13. Deoxyadenosine transport in via proton symport
   Deoxyadenosine [extracellular space] + H+ [extracellular space] -> Deoxyadenosine [cytosol] + H+ [cytosol]
   Genes: WP_060818674.1

14. Deoxycytidine transport in via proton symport
   Deoxycytidine [extracellular space] + H+ [extracellular space] -> Deoxycytidine [cytosol] + H+ [cytosol]
   Genes: WP_060818674.1

15. D lactate transport via proton symport
   H+ [extracellular space] + D-Lactate [extracellular space] <-> H+ [cytosol] + D-Lactate [cytosol]
   Genes: WP_060816945.1

16. Deoxyuridine transport in via proton symport
   Deoxyuridine [extracellular space] + H+ [extracellular space] -> Deoxyuridine [cytosol] + H+ [cytosol]
   Genes: WP_060818674.1

17. Ethanolamine transport via diffusion  extracellular
   Ethanolamine [extracellular space] <-> Ethanolamine [cytosol]

18. Fumarate transport via proton symport (2 H)
   Fumarate [extracellular space] + 2 H+ [extracellular space] -> Fumarate [cytosol] + 2 H+ [cytosol]
   Genes: WP_060817349.1

19. Glycolate transport via proton symport, reversible
   Glycolate [extracellular space] + H+ [extracellular space] <-> Glycolate [cytosol] + H+ [cytosol]
   Genes: WP_060816945.1

20. Guanine reversible transport via proton symport
   Guanine [extracellular space] + H+ [extracellular space] -> Guanine [cytosol] + H+ [cytosol]
   Genes: WP_060817200.1

21. H2O transport via diffusion
   H2O [extracellular space] <-> H2O [cytosol]
   Genes: WP_060817398.1 (can also be spontaneous)

22. H2St
   Hydrogen sulfide [extracellular space] <-> Hydrogen sulfide [cytosol]
   Genes: none (spontaneous)

23. Hypoxanthine reversible transport via proton symport
   H+ [extracellular space] + Hypoxanthine [extracellular space] -> H+ [cytosol] + Hypoxanthine [cytosol]
   Genes: WP_060817200.1

24. Potassium reversible transport  via proton symport
   H+ [extracellular space] + Potassium [extracellular space] -> H+ [cytosol] + Potassium [cytosol]
   Genes: WP_060856116.1 or WP_060856708.1

25. Lactose transport via proton symport
   H+ [extracellular space] + Lactose [extracellular space] <-> H+ [cytosol] + Lactose [cytosol]

26. L lactate reversible transport via proton symport
   H+ [extracellular space] + L-Lactate [extracellular space] <-> H+ [cytosol] + L-Lactate [cytosol]
   Genes: WP_060816945.1 or WP_060818957.1

27. Malate transport via proton symport (2 H)
   2 H+ [extracellular space] + L-Malate [extracellular space] -> 2 H+ [cytosol] + L-Malate [cytosol]
   Genes: WP_060817349.1

28. Sodium proton antiporter  HNA is 11
   Sodium [cytosol] + H+ [extracellular space] -> H+ [cytosol] + Sodium [extracellular space]
   Genes: WP_060817443.1 or WP_060856231.1

29. Ammonia reversible transport
   Ammonium [extracellular space] <-> Ammonium [cytosol]
   Genes: none (spontaneous)

30. NO transport (diffusion)
   Nitric oxide [extracellular space] <-> Nitric oxide [cytosol]

31. O2 transport  diffusion
   O2 [extracellular space] <-> O2 [cytosol]
   Genes: none (spontaneous)

32. Phosphate reversible transport via symport
   H+ [extracellular space] + Phosphate [extracellular space] <-> H+ [cytosol] + Phosphate [cytosol]
   Genes: WP_060818480.1 or WP_060857155.1

33. L proline reversible transport via proton symport
   H+ [extracellular space] + L-Proline [extracellular space] <-> H+ [cytosol] + L-Proline [cytosol]
   Genes: WP_060816935.1 or WP_060817189.1 or WP_060858997.1

34. Pyridoxine transport via diffusion
   Pyridoxine [extracellular space] <-> Pyridoxine [cytosol]

35. Pyruvate transport in via proton symport
   H+ [extracellular space] + Pyruvate [extracellular space] <-> H+ [cytosol] + Pyruvate [cytosol]
   Genes: WP_060818957.1

36. Spermidine transport out via proton antiport
   Spermidine [cytosol] + H+ [extracellular space] -> H+ [cytosol] + Spermidine [extracellular space]
   Genes: WP_060856170.1

37. Succinate transport via proton symport (2 H)
   2 H+ [extracellular space] + Succinate [extracellular space] -> 2 H+ [cytosol] + Succinate [cytosol]
   Genes: WP_060817349.1

38. Succinate transport via proton symport
   H+ [extracellular space] + Succinate [extracellular space] <-> H+ [cytosol] + Succinate [cytosol]
   Genes: WP_060858175.1

39. Uridine transport in via proton symport
   H+ [extracellular space] + Uridine [extracellular space] -> H+ [cytosol] + Uridine [cytosol]
   Genes: WP_060818674.1